Redox homeostasis > ascorbate-based redox regulation > glutathione reductase (GR)
Eucalyptus grandis, MapMan bin assignment (PLAZA 5.0)

Identifier: 10.5.4
Parent bin: Redox homeostasis > ascorbate-based redox regulation

Genes assigned to this bin (2):
- LOC104414377 (glutathione reductase, cytosolic)
- LOC104426615 (glutathione reductase, chloroplastic)
